A KEGG organism pathway
Organism: Daphnia pulicaria (Eukaryotes > Animals > other Arthropods > Crustaceans)
Derived from the reference map by orthology, which does not show that the pathway is active here.

Interactions and regulation (reference wiring, genes placed by orthology):
- Key: -> activation, -| inhibition, => induced expression, =| repressed expression, --- binding, -+- dissociation, ..> indirect effect, -/- lost interaction, ... state change.
- Pex1 is linked to Pex6 (relation type not given)
- Pex13 is linked to Pex14 (relation type not given)
- Pex5 is linked to Pex14 (relation type not given)

Genes:
- Pex16 (124338174): peroxisomal membrane protein PEX16-like [K13335]
- Pex3 (124338555): peroxisomal biogenesis factor 3-like [K13336]
- Pex19 (124314595): peroxisomal biogenesis factor 19-like [K13337]
- Pmp70 (124329298): ATP-binding cassette sub-family D member 3-like isoform X1 [K05677; EC 7.6.2.4]
- Pex1 (124343144): peroxisome biogenesis factor 1-like [K13338; EC 3.6.4.-]
- Pex6 (124314418): peroxisome assembly factor 2-like [K13339; EC 3.6.4.-]
- Pex5 (124348920): peroxisomal targeting signal 1 receptor-like isoform X1 [K13342]
- Pex14 (124349046): peroxisomal membrane protein PEX14-like [K13343]
- Pex13 (124328240): peroxisomal membrane protein PEX13-like [K13344]
- Pex12 (124349874): peroxisome assembly protein 12-like isoform X1 [K13345]
- 124316459: peroxisome biogenesis factor 10-like [K13346; EC 2.3.2.27]
- 124326540: mpv17-like protein 2 [K13348]
- 124327537: mpv17-like protein 2 [K13348]
- 124328773: mpv17-like protein [K13348]
- Mpv17 (124335915): protein Mpv17-like [K13348]
- 124337169: mpv17-like protein 2 [K13348]
- 124343340: peroxisomal membrane protein 4-like [K13350]
- 124341296: peroxisomal membrane protein 11C-like [K13353]
- Hacl (124348925): 2-hydroxyacyl-CoA lyase 1-like isoform X1 [K12261; EC 4.1.2.63]
- Amacr (124341167): alpha-methylacyl-CoA racemase-like [K01796; EC 5.1.99.4]
- 124316439: phytanoyl-CoA dioxygenase, peroxisomal-like [K00477; EC 1.14.11.18]
- 124316451: phytanoyl-CoA dioxygenase, peroxisomal-like [K00477; EC 1.14.11.18]
- 124337977: phytanoyl-CoA dioxygenase, peroxisomal-like [K00477; EC 1.14.11.18]
- 124328972: phytanoyl-CoA dioxygenase, peroxisomal-like isoform X1 [K00477; EC 1.14.11.18]
- 124314030: peroxisomal acyl-coenzyme A oxidase 3-like [K00232; EC 1.3.3.6]
- 124343186: probable peroxisomal acyl-coenzyme A oxidase 1 [K00232; EC 1.3.3.6]
- 124343187: probable peroxisomal acyl-coenzyme A oxidase 1 [K00232; EC 1.3.3.6]
- ACOX1 (124343189): probable peroxisomal acyl-coenzyme A oxidase 1 [K00232; EC 1.3.3.6]
- Mfe2 (124349493): peroxisomal multifunctional enzyme type 2-like [K12405; EC 1.1.1.-, 4.2.1.107, 4.2.1.119]
- 124336994: sterol carrier protein 2-like [K08764; EC 2.3.1.176]
- 124328551: delta(3,5)-Delta(2,4)-dienoyl-CoA isomerase, mitochondrial-like [K12663; EC 5.3.3.21]
- 124340541: delta(3,5)-Delta(2,4)-dienoyl-CoA isomerase, mitochondrial-like [K12663; EC 5.3.3.21]
- ABCD (124310976): ATP-binding cassette sub-family D member 2-like [K05676; EC 7.6.2.4]
- 124311978: lysosomal cobalamin transporter ABCD4-like [K05678; EC 7.6.2.8]
- 124321122: long-chain-fatty-acid--CoA ligase 4-like [K01897; EC 6.2.1.3]
- 124350949: long-chain-fatty-acid--CoA ligase 4-like [K01897; EC 6.2.1.3]
- 124311004: long-chain-fatty-acid--CoA ligase 5-like isoform X1 [K01897; EC 6.2.1.3]
- 124311007: long-chain-fatty-acid--CoA ligase 1-like isoform X1 [K01897; EC 6.2.1.3]
- 124311009: long-chain-fatty-acid--CoA ligase 5-like [K01897; EC 6.2.1.3]
- 124336929: long-chain-fatty-acid--CoA ligase 4-like [K01897; EC 6.2.1.3]
- 124342738: enoyl-CoA delta isomerase 2-like isoform X1 [K13239; EC 5.3.3.8]
- 124343318: enoyl-CoA delta isomerase 2-like [K13239; EC 5.3.3.8]
- 124350694: NAD(P)H pyrophosphatase NUDT13, mitochondrial-like [K03426; EC 3.6.1.22]
- 124328752: acyl-coenzyme A diphosphatase NUDT19-like [K13355; EC 3.6.1.77]
- 124312085: carnitine O-acetyltransferase-like [K00624; EC 2.3.1.7]
- 124343210: malonyl-CoA decarboxylase, mitochondrial-like [K01578; EC 4.1.1.9]
- Agps (124328727): alkyldihydroxyacetonephosphate synthase, peroxisomal-like isoform X1 [K00803; EC 2.5.1.26]
- 124342661: putative fatty acyl-CoA reductase CG5065 isoform X1 [K13356; EC 1.2.1.84]
- 124342667: putative fatty acyl-CoA reductase CG5065 [K13356; EC 1.2.1.84]
- 124342669: LOW QUALITY PROTEIN: putative fatty acyl-CoA reductase CG5065 [K13356; EC 1.2.1.84]
- 124342674: putative fatty acyl-CoA reductase CG5065 isoform X1 [K13356; EC 1.2.1.84]
- 124342682: putative fatty acyl-CoA reductase CG5065 isoform X1 [K13356; EC 1.2.1.84]
- 124342690: putative fatty acyl-CoA reductase CG5065 [K13356; EC 1.2.1.84]
- 124344044: putative fatty acyl-CoA reductase CG5065 [K13356; EC 1.2.1.84]
- 124328301: putative fatty acyl-CoA reductase CG5065 [K13356; EC 1.2.1.84]
- 124328307: putative fatty acyl-CoA reductase CG5065 [K13356; EC 1.2.1.84]
- 124328320: putative fatty acyl-CoA reductase CG5065 [K13356; EC 1.2.1.84]
- 124328385: putative fatty acyl-CoA reductase CG5065 [K13356; EC 1.2.1.84]
- 124328386: putative fatty acyl-CoA reductase CG5065 [K13356; EC 1.2.1.84]
- 124328836: putative fatty acyl-CoA reductase CG5065 [K13356; EC 1.2.1.84]
- 124329351: putative fatty acyl-CoA reductase CG5065 [K13356; EC 1.2.1.84]
- 124329352: putative fatty acyl-CoA reductase CG5065 [K13356; EC 1.2.1.84]
- 124334653: putative fatty acyl-CoA reductase CG5065 [K13356; EC 1.2.1.84]
- 124336200: putative fatty acyl-CoA reductase CG5065 [K13356; EC 1.2.1.84]
- 124335753: phosphomevalonate kinase-like [K13273; EC 2.7.4.2]
- Agxt (124341773): alanine--glyoxylate aminotransferase-like [K00830; EC 2.6.1.44, 2.6.1.45, 2.6.1.51]
- Daao2 (124337909): D-aspartate oxidase-like [K00273; EC 1.4.3.3]
- Daao1 (124343559): D-aspartate oxidase-like [K00272; EC 1.4.3.1]
- Idh (124344178): isocitrate dehydrogenase [NADP] cytoplasmic-like [K00031; EC 1.1.1.42]
- 124311183: isocitrate dehydrogenase [NADP], mitochondrial-like [K00031; EC 1.1.1.42]
- 124328530: hydroxymethylglutaryl-CoA lyase, mitochondrial-like [K01640; EC 4.1.3.4]
- 124314757: hydroxyacid oxidase 1-like [K11517; EC 1.1.3.15]
- 124315425: hydroxyacid oxidase 1-like isoform X1 [K11517; EC 1.1.3.15]
- 124341038: catalase-like [K03781; EC 1.11.1.6]
- 124327874: peroxiredoxin-5, mitochondrial-like [K11187; EC 1.11.1.24]
- 124327875: peroxiredoxin-5, mitochondrial-like [K11187; EC 1.11.1.24]
- 124341358: superoxide dismutase [Cu-Zn]-like [K04565; EC 1.15.1.1]
- 124314597: superoxide dismutase [Cu-Zn]-like [K04565; EC 1.15.1.1]
- 124314599: superoxide dismutase [Cu-Zn]-like [K04565; EC 1.15.1.1]
- 124342720: superoxide dismutase [Cu-Zn]-like [K04565; EC 1.15.1.1]
- 124328365: superoxide dismutase [Cu-Zn]-like [K04565; EC 1.15.1.1]
- 124350809: superoxide dismutase [Cu-Zn], chloroplastic-like [K04565; EC 1.15.1.1]
- 124328817: superoxide dismutase [Cu-Zn], chloroplastic-like [K04565; EC 1.15.1.1]
- 124337157: superoxide dismutase [Cu-Zn] 2-like [K04565; EC 1.15.1.1]
- Sod2 (124327799): superoxide dismutase [Mn], mitochondrial-like [K04564; EC 1.15.1.1]
- 124340826: nitric oxide synthase, salivary gland-like [K13241; EC 1.14.13.39]
- 124327293: glutathione S-transferase kappa 1-like [K13299; EC 2.5.1.18]
- 124327296: glutathione S-transferase kappa 1-like isoform X1 [K13299; EC 2.5.1.18]
- 124335929: probable aldehyde oxidase 3 [K00106; EC 1.17.1.4, 1.17.3.2]
- ry (124312636): xanthine dehydrogenase/oxidase-like [K00106; EC 1.17.1.4, 1.17.3.2]
- 124335927: indole-3-acetaldehyde oxidase-like isoform X1 [K00106; EC 1.17.1.4, 1.17.3.2]
- 124314787: dehydrogenase/reductase SDR family member 4-like [K11147; EC 1.1.-.-]
- 124321278: dehydrogenase/reductase SDR family member 4-like 2 isoform X1 [K11147; EC 1.1.-.-]
- 124321280: dehydrogenase/reductase SDR family member 4-like [K11147; EC 1.1.-.-]
- 124326412: dehydrogenase/reductase SDR family member 4-like [K11147; EC 1.1.-.-]
- 124326417: dehydrogenase/reductase SDR family member 4-like [K11147; EC 1.1.-.-]
- 124326420: dehydrogenase/reductase SDR family member 4-like [K11147; EC 1.1.-.-]
- 124340434: dehydrogenase/reductase SDR family member 4-like [K11147; EC 1.1.-.-]

This pathway is Peroxisome - Daphnia pulicaria.
KEGG pathway dpz04146
Class: Cellular Processes > Transport and catabolism
